Organism: Synechocystis sp. PCC 6803 substr. Kazusa. Proteins placed by automatic annotation (unreviewed entries).

Member: 1,4-dihydroxy-2-naphthoyl-CoA synthase (EC 4.1.3.36). Genes: menB (P73495)
  2-succinylbenzoyl-CoA + H(+) = 1,4-dihydroxy-2-naphthoyl-CoA + H2O [RHEA:26562]

Pathway: phylloquinone biosynthesis (cofactor biosynthesis) in Synechocystis sp. PCC 6803 substr. Kazusa.
